L-serine biosynthesis in Flavobacterium cauense R2A-7

Class: Amino-acid biosynthesis. Proteins placed by automatic annotation (unreviewed entries).

Sub-pathway: L-serine from 3-phospho-D-glycerate
Step 2 of 3: phosphoserine transaminase (EC 2.6.1.52). Genes: serC (IP98_01942, V6RVI3)
  O-phospho-L-serine + 2-oxoglutarate = 3-phosphooxypyruvate + L-glutamate [RHEA:14329]
  4-(phosphooxy)-L-threonine + 2-oxoglutarate = (R)-3-hydroxy-2-oxo-4-phosphooxybutanoate + L-glutamate [RHEA:16573]
